L-arginine degradation via ADI pathway in Pseudomonas azotoformans

Class: Amino-acid degradation. Proteins placed by automatic annotation (unreviewed entries).

Sub-pathway: carbamoyl phosphate from L-arginine
Step 1 of 2: arginine deiminase (EC 3.5.3.6). Genes: arcA (BLL37_01585, A0A1V2JR40)
  L-arginine + H2O = L-citrulline + NH4(+) [RHEA:19597]
